Chlorophyll a biosynthesis II

Organism: Ostreococcus lucimarinus
Source: Plant Reactome R-OLU-1119605; GO: chlorophyll biosynthetic process (GO:0015995)

Inferred computationally, by protein orthology, from the curated rice pathway; names of forms and residue numbers follow that pathway's proteins.

Parent pathway: Cofactor biosyntheses

Steps in order:

1. geranylgeranyl-chlorophyll a+NADPH->dihydrogeranylgeranyl-chlorophyll a+NADP+
Reaction: geranylgeranyl-chlorophyll a + NADPH → dihydrogeranylgeranyl-chlorophyll a + NADP+
Location: plastid stroma
Enzyme or catalyst: Ggh
Next: step 2

2. dihydrogeranylgeranyl-chlorophyll a+NADPH->tetrahydrogeranylgeranyl-chlorophyll a+NADP+
Reaction: dihydrogeranylgeranyl-chlorophyll a + NADPH → tetrahydrogeranylgeranyl-chlorophyll a + NADP+
Location: plastid stroma
Enzyme or catalyst: Ggh
Next: step 3

3. tetrahydrogeranylgeranyl-chlorophyll a+NADPH->chlorophyll a+NADP+
Reaction: tetrahydrogeranylgeranyl-chlorophyll a + NADPH → chlorophyll a + NADP+
Location: plastid stroma
Enzyme or catalyst: Ggh

Participating genes (1): Ggh